Coenzyme A biosynthesis in Paracoccus salipaludis

Class: Cofactor biosynthesis. Proteins placed by automatic annotation (unreviewed entries).

Sub-pathway: CoA from (R)-pantothenate
Step 1 of 5: pantothenate kinase (EC 2.7.1.33). Genes: coaX (CK240_05530, A0A2A2GM56)
  (R)-pantothenate + ATP = (R)-4'-phosphopantothenate + ADP + H(+) [RHEA:16373]
Step 3 of 5: phosphopantothenoylcysteine decarboxylase (EC 4.1.1.36); phosphopantothenate--cysteine ligase (CTP) (EC 6.3.2.5). Genes: coaBC (CK240_10270, A0A2A2GJM2)
  N-[(R)-4-phosphopantothenoyl]-L-cysteine + H(+) = (R)-4'-phosphopantetheine + CO2 [RHEA:16793]
  (R)-4'-phosphopantothenate + L-cysteine + CTP = N-[(R)-4-phosphopantothenoyl]-L-cysteine + CMP + diphosphate + H(+) [RHEA:19397]
Step 4 of 5: pantetheine-phosphate adenylyltransferase (EC 2.7.7.3). Genes: coaD (CK240_12860, A0A2A2GG34)
  (R)-4'-phosphopantetheine + ATP + H(+) = 3'-dephospho-CoA + diphosphate [RHEA:19801]
Step 5 of 5: dephospho-CoA kinase (EC 2.7.1.24). Genes: coaE (CK240_10685, A0A2A2GJ84)
  3'-dephospho-CoA + ATP = ADP + CoA + H(+) [RHEA:18245]
